Pathway: Oxidative phosphorylation - Astyanax mexicanus (Mexican tetra)
KEGG pathway amex00190
Organism: Astyanax mexicanus (Mexican tetra) (Eukaryotes > Animals > Fishes > Characiformes)
The steps and any description are KEGG's general ones. This genome's genes are matched to them by orthology.
Class: Metabolism > Energy metabolism

Reactions
  Succinate + Quinone => Fumarate + Hydroquinone. Quinone + Succinate <=> Hydroquinone + Fumarate (R02164, EC 1.3.5.1). Catalysed by succinate dehydrogenase (ubiquinone) flavoprotein subunit: sdha (103022581); succinate dehydrogenase (ubiquinone) iron-sulfur subunit: sdhb (103031341); succinate dehydrogenase (ubiquinone) cytochrome b560 subunit: sdhc (103032928); succinate dehydrogenase (ubiquinone) membrane anchor subunit: sdhdb (103030352).
  Ubiquinone + NADH + H+ => Ubiquinol + NAD+. Ubiquinone + NADH + H+ + 4 H+ <=> Ubiquinol + NAD+ + 4 H+ (R11945, EC 7.1.1.2). Catalysed by NADH dehydrogenase (ubiquinone) Fe-S protein 1: ndufs1 (103033212), 103040078; NADH dehydrogenase (ubiquinone) Fe-S protein 2: ndufs2 (103041339); NADH dehydrogenase (ubiquinone) Fe-S protein 3: ndufs3 (103034667); NADH dehydrogenase (ubiquinone) Fe-S protein 7: ndufs7 (103023339); NADH dehydrogenase (ubiquinone) Fe-S protein 8: ndufs8a (103023629), ndufs8b (111195707); NADH dehydrogenase (ubiquinone) flavoprotein 1: ndufv1 (103023083), 103028601; NADH dehydrogenase (ubiquinone) flavoprotein 2: ndufv2 (103038922).
  Ubiquinone + Succinate <=> Ubiquinol + Fumarate (R13223, EC 1.3.5.1). Catalysed by succinate dehydrogenase (ubiquinone) flavoprotein subunit: sdha; succinate dehydrogenase (ubiquinone) iron-sulfur subunit: sdhb.

Other genes on the map
  uqcrfs1 (103029512): cytochrome b-c1 complex subunit Rieske, mitochondrial [K00411; EC 7.1.1.8]
  103039511: cytochrome b-c1 complex subunit Rieske, mitochondrial-like [K00411; EC 7.1.1.8]
  cyc1 (103023575): ubiquinol-cytochrome c reductase cytochrome c1 subunit [K00413]
  uqcrc1 (103038804): cytochrome b-c1 complex subunit 1, mitochondrial [K00414]
  103022177: cytochrome b-c1 complex subunit 2, mitochondrial-like [K00415]
  uqcrc2b (103033077): cytochrome b-c1 complex subunit 2, mitochondrial isoform X1 [K00415]
  107197010: cytochrome b-c1 complex subunit 6, mitochondrial [K00416]
  uqcrb (103047682): ubiquinol-cytochrome c reductase subunit 7 [K00417]
  uqcrq (103035169): ubiquinol-cytochrome c reductase subunit 8 [K00418]
  uqcr10 (103041801): ubiquinol-cytochrome c reductase subunit 9 [K00419]
  uqcr11 (103029020): cytochrome b-c1 complex subunit 10 [K00420]
  125782236: cytochrome b-c1 complex subunit 10-like [K00420]
  ppa1a (103023701): inorganic pyrophosphatase [K01507; EC 3.6.1.1]
  ppa1b (103024958): inorganic pyrophosphatase [K01507; EC 3.6.1.1]
  ppa2 (111196883): inorganic pyrophosphatase [K01507; EC 3.6.1.1]
  103024000: H+/K+-exchanging ATPase subunit alpha [K01542; EC 7.2.2.19]
  103023943: H+/K+-exchanging ATPase subunit beta [K01543; EC 7.2.2.19]
  atp5pb (111194600): F-type H+-transporting ATPase subunit b [K02127]
  atp5mc3a (103027531): F-type H+-transporting ATPase subunit c [K02128]
  atp5mc3b (103042584): F-type H+-transporting ATPase subunit c [K02128]
  atp5mc1 (103043029): F-type H+-transporting ATPase subunit c [K02128]
  atp5mf (103032244): F-type H+-transporting ATPase subunit f [K02130]
  atp5pf (103041413): F-type H+-transporting ATPase subunit 6 [K02131]
  atp5f1a (103036804): F-type H+-transporting ATPase subunit alpha [K02132]
  atp5f1b (103028518): F-type H+-transporting ATPase subunit beta [K02133; EC 7.1.2.2]
  atp5f1d (103038798): F-type H+-transporting ATPase subunit delta [K02134]
  atp5f1e (103035399): F-type H+-transporting ATPase subunit epsilon [K02135]
  atp5f1c (103041808): F-type H+-transporting ATPase subunit gamma [K02136]
  atp5po (103035427): F-type H+-transporting ATPase subunit O [K02137]
  103037520: F-type H+-transporting ATPase subunit d [K02138]
  atp5pd (103042933): F-type H+-transporting ATPase subunit d [K02138]
  atp5mg (103035071): F-type H+-transporting ATPase subunit g [K02140]
  atp6v1h (103032938): V-type proton ATPase subunit H isoform X1 [K02144]
  atp6v1ab (103041856): V-type proton ATPase catalytic subunit A [K02145; EC 7.1.2.2]
  103045016: V-type proton ATPase catalytic subunit A-like [K02145; EC 7.1.2.2]
  atp6v0d1 (103027194): V-type H+-transporting ATPase subunit d [K02146]
  atp6v1b2b (103034689): V-type proton ATPase subunit B, brain isoform [K02147]
  atp6v1b2a (103038866): V-type proton ATPase subunit B, brain isoform-like [K02147]
  atp6v1c2 (103027342): V-type proton ATPase subunit C 1-B-like [K02148]
  atp6v1c1a (103028372): V-type proton ATPase subunit C 1 [K02148]
  atp6v1c1b (103030451): V-type proton ATPase subunit C 1-A [K02148]
  atp6v1d (103046603): V-type proton ATPase subunit D [K02149]
  atp6v1e1b (103026244): V-type proton ATPase subunit E 1-like [K02150]
  atp6v1e1a (103026420): V-type proton ATPase subunit E 1-like [K02150]
  atp6v1f (103042149): V-type proton ATPase subunit F [K02151]
  atp6v1g1 (103024358): V-type proton ATPase subunit G 1 [K02152]
  atp6v0e2 (103028471): V-type H+-transporting ATPase subunit e [K02153]
  atp6v0e1 (103039908): V-type H+-transporting ATPase subunit e [K02153]
  111191859: V-type H+-transporting ATPase subunit e [K02153]
  tcirg1a (103023957): V-type proton ATPase 116 kDa subunit a 3 [K02154]
  atp6v0a1b (103028623): V-type proton ATPase 116 kDa subunit a isoform X1 [K02154]
  atp6v0a2b (103031929): V-type proton ATPase 116 kDa subunit a isoform X1 [K02154]
  tcirg1b (103033006): T cell immune regulator 1, ATPase H+ transporting V0 subunit a3b [K02154]
  si:ch73-173p19.2 (103039153): V-type proton ATPase 116 kDa subunit a 1 isoform X1 [K02154]
  atp6v0a2a (103042490): V-type proton ATPase 116 kDa subunit a 2 isoform X1 [K02154]
  atp6v0a1a (103046606): V-type proton ATPase 116 kDa subunit a isoform X1 [K02154]
  atp6v0ca (103027532): V-type H+-transporting ATPase 16kDa proteolipid subunit [K02155]
  atp6v0cb (103036123): V-type H+-transporting ATPase 16kDa proteolipid subunit [K02155]
  cox10 (103036871): protoheme IX farnesyltransferase, mitochondrial [K02257; EC 2.5.1.141]
  cox11 (103039244): cytochrome c oxidase assembly protein COX11, mitochondrial [K02258]
  cox15 (103027427): cytochrome c oxidase assembly protein COX15 homolog [K02259; EC 1.17.99.9]
  103026843: cytochrome c oxidase copper chaperone [K02260]
  103036968: cytochrome c oxidase subunit 4 isoform 2, mitochondrial-like isoform X1 [K02263]
  103042980: cytochrome c oxidase subunit 5A, mitochondrial-like isoform X1 [K02264]
  103047442: cytochrome c oxidase subunit 6c [K02268]
  cox7a2l (103044634): cytochrome c oxidase subunit 7A-related protein, mitochondrial [K02270]
  103037916: cytochrome c oxidase subunit 7b [K02271]
  111191755: cytochrome c oxidase subunit 7c [K02272]
  si:dkey-85n7.8 (103041090): cytochrome c oxidase subunit 8 [K02273]
  107197304: cytochrome c oxidase subunit 8 [K02273]
  107197933: cytochrome c oxidase subunit 8 [K02273]
  atp6v0b (103033629): V-type H+-transporting ATPase 21kDa proteolipid subunit [K03661]
  atp6ap1a (103036315): V-type H+-transporting ATPase S1 subunit [K03662]
  atp6ap1b (103044378): V-type H+-transporting ATPase S1 subunit [K03662]
  ndufs4 (103027100): NADH dehydrogenase (ubiquinone) Fe-S protein 4 [K03937]
  ndufs5 (103047648): NADH dehydrogenase (ubiquinone) Fe-S protein 5 [K03938]
  ndufs6 (103025176): NADH dehydrogenase (ubiquinone) Fe-S protein 6 [K03939]
  ndufv3 (103043544): NADH dehydrogenase (ubiquinone) flavoprotein 3 [K03944]
  ndufa1 (103045774): NADH dehydrogenase (ubiquinone) 1 alpha subcomplex subunit 1 [K03945]
  ndufa2 (103046306): NADH dehydrogenase (ubiquinone) 1 alpha subcomplex subunit 2 [K03946]
  ndufa3 (103046489): NADH dehydrogenase (ubiquinone) 1 alpha subcomplex subunit 3 [K03947]
  coxfa4b (103023526): NADH dehydrogenase (ubiquinone) 1 alpha subcomplex subunit 4 [K03948]
  coxfa4a (103026352): NADH dehydrogenase (ubiquinone) 1 alpha subcomplex subunit 4 [K03948]
  103046899: NADH dehydrogenase (ubiquinone) 1 alpha subcomplex subunit 4 [K03948]
  ndufa4l2a (125806093): NADH dehydrogenase (ubiquinone) 1 alpha subcomplex subunit 4 [K03948]
  ndufa5 (103039987): NADH dehydrogenase (ubiquinone) 1 alpha subcomplex subunit 5 [K03949]
  ndufa6 (103037226): NADH dehydrogenase (ubiquinone) 1 alpha subcomplex subunit 6 [K03950]
  ndufa7 (103036456): NADH dehydrogenase (ubiquinone) 1 alpha subcomplex subunit 7 [K03951]
  ndufa8 (103039305): NADH dehydrogenase (ubiquinone) 1 alpha subcomplex subunit 8 [K03952]
  ndufa9a (103028450): NADH dehydrogenase (ubiquinone) 1 alpha subcomplex subunit 9 [K03953]
  ndufa10 (103044325): NADH dehydrogenase (ubiquinone) 1 alpha subcomplex subunit 10 [K03954]
  ndufab1a (103032816): NADH dehydrogenase (ubiquinone) 1 alpha/beta subcomplex 1, acyl-carrier protein [K03955]
  ndufa11 (103042855): NADH dehydrogenase (ubiquinone) 1 alpha subcomplex subunit 11 [K03956]
  ndufb2 (103039725): NADH dehydrogenase (ubiquinone) 1 beta subcomplex subunit 2 [K03958]
  ndufb3 (103047320): NADH dehydrogenase (ubiquinone) 1 beta subcomplex subunit 3 [K03959]
  ndufb4 (103041781): NADH dehydrogenase (ubiquinone) 1 beta subcomplex subunit 4 [K03960]
  ndufb5 (103038919): NADH dehydrogenase (ubiquinone) 1 beta subcomplex subunit 5 [K03961]
  ndufb6 (103024732): NADH dehydrogenase (ubiquinone) 1 beta subcomplex subunit 6 [K03962]
  ndufb7 (103047436): NADH dehydrogenase (ubiquinone) 1 beta subcomplex subunit 7 [K03963]
  ndufb8 (103026182): NADH dehydrogenase (ubiquinone) 1 beta subcomplex subunit 8 [K03964]
  ndufb9 (103045395): NADH dehydrogenase (ubiquinone) 1 beta subcomplex subunit 9 [K03965]
  ndufb10 (111191600): NADH dehydrogenase (ubiquinone) 1 beta subcomplex subunit 10 [K03966]
  ndufc1 (103023386): NADH dehydrogenase (ubiquinone) 1 subunit C1 [K03967]
  103040542: cytochrome c [K08738]
  ndufb11 (103029332): NADH dehydrogenase (ubiquinone) 1 beta subcomplex subunit 11 [K11351]
  ndufa12 (103030107): NADH dehydrogenase (ubiquinone) 1 alpha subcomplex subunit 12 [K11352]
  ndufa13 (103047340): NADH dehydrogenase (ubiquinone) 1 alpha subcomplex subunit 13 [K11353]
  lhpp (103042653): phospholysine phosphohistidine inorganic pyrophosphate phosphatase [K11725; EC 3.6.1.1, 3.1.3.-]

Modules complete in this genome
  NADH dehydrogenase (ubiquinone) Fe-S protein/flavoprotein complex, mitochondria (M00143)
  NADH dehydrogenase (ubiquinone) 1 alpha subcomplex (M00146)
  Succinate dehydrogenase (ubiquinone) (M00148)
  V-type ATPase, eukaryotes (M00160)
